Organism: Trifolium pratense
Source: MapMan bin assignment (PLAZA 5.0)

Genes assigned to this bin (1):
- TPR.G5890

MapMan bin: Photosynthesis > photophosphorylation > chlororespiration > NADH dehydrogenase-like (NDH) complex > subcomplex B > component PnsB2/NDF2
Identifier: 1.1.8.1.3.2
Parent bin: Photosynthesis > photophosphorylation > chlororespiration > NADH dehydrogenase-like (NDH) complex > subcomplex B
